Organism: Solanum lycopersicum. PlantSEED functional roles with their genes and reactions; genes were assigned by protein similarity to curated Arabidopsis enzymes.

Tetrahydrofolate transport
  genes: LOC101261980 (Solyc02g088770.2.1), LOC101244730 (Solyc02g084770.2.1), LOC101260056 (Solyc06g054120.1.1), LOC101247065 (Solyc09g082200.2.1)
  Tetrahydrofolate [inside] <=> Tetrahydrofolate [outside]
5-Methylenetetrahydrofolate transport
  genes: LOC101261980 (Solyc02g088770.2.1), LOC101244730 (Solyc02g084770.2.1), LOC101260056 (Solyc06g054120.1.1), LOC101247065 (Solyc09g082200.2.1)
  5-10-Methylenetetrahydrofolate [inside] <=> 5-10-Methylenetetrahydrofolate [outside]
5-Methyltetrahydrofolate transport
  genes: LOC101261980 (Solyc02g088770.2.1), LOC101244730 (Solyc02g084770.2.1), LOC101260056 (Solyc06g054120.1.1), LOC101247065 (Solyc09g082200.2.1)
  5-Methyltetrahydrofolate [inside] <=> 5-Methyltetrahydrofolate [outside]
10-Formyltetrahydrofolate transport
  genes: LOC101261980 (Solyc02g088770.2.1), LOC101244730 (Solyc02g084770.2.1), LOC101260056 (Solyc06g054120.1.1), LOC101247065 (Solyc09g082200.2.1)
  10-Formyltetrahydrofolate [inside] <=> 10-Formyltetrahydrofolate [outside]
5-Formyltetrahydrofolate transport
  genes: LOC101261980 (Solyc02g088770.2.1), LOC101244730 (Solyc02g084770.2.1), LOC101260056 (Solyc06g054120.1.1), LOC101247065 (Solyc09g082200.2.1)
  5-Formyltetrahydrofolate [inside] <=> 5-Formyltetrahydrofolate [outside]
5-Methylenyltetrahydrofolate transport
  genes: LOC101261980 (Solyc02g088770.2.1), LOC101244730 (Solyc02g084770.2.1), LOC101260056 (Solyc06g054120.1.1), LOC101247065 (Solyc09g082200.2.1)
  5-10-Methenyltetrahydrofolate [inside] <=> 5-10-Methenyltetrahydrofolate [outside]

PlantSEED subsystem: Cofactor transport.
Class: Cofactors; Transport